# Protein processing in endoplasmic reticulum - Encephalitozoon romaleae
KEGG pathway ero04141
Organism: Encephalitozoon romaleae (Eukaryotes > Fungi > Fungi incertae sedis > Microsporidia)
Derived from the reference map by orthology, which does not show that the pathway is active here.
Class: Genetic Information Processing > Folding, sorting and degradation

The endoplasmic reticulum (ER) is a subcellular organelle where proteins are folded with the help of lumenal chaperones. Newly synthesized peptides enter the ER via the sec61 pore and are glycosylated. Correctly folded proteins are packaged into transport vesicles that shuttle them to the Golgi complex. Misfolded proteins are retained within the ER lumen in complex with molecular chaperones. Proteins that are terminally misfolded bind to BiP and are directed toward degradation through the proteasome in a process called ER-associated degradation (ERAD). Accumulation of misfolded proteins in the ER causes ER stress and activates a signaling pathway called the unfolded protein response (UPR). In certain severe situations, however, the protective mechanisms activated by the UPR are not sufficient to restore normal ER function and cells die by apoptosis.

## Interactions and regulation (reference wiring, genes placed by orthology)
  EROM_111340 [SEC13]/EROM_080130 [SEC31] binds EROM_110660 [SEC23]/EROM_021140 [SEC24]/EROM_021370 [SEC24] and EROM_050060 [SAR1].
  EROM_040130 [ERO1L] activates EROM_091550 [PDIA1]/EROM_020760 [TXNDC5].
  EROM_050310 [BCAP31] binds EROM_090110 [SEC61A]/EROM_091350 [SEC61B]/EROM_050910 [SEC61G].
  EROM_070720 [NPLOC4] binds EROM_011050 [VCP] and EROM_101070 [UFD1].

## Genes
  EROM_090110: protein transport protein Sec61 subunit alpha [K10956]
  EROM_091350: hypothetical protein [K09481]
  EROM_050910: protein transport Sec61-like protein [K07342]
  EROM_070650: preprotein translocase subunit Sec62 [K12275]
  EROM_060810: preprotein translocase subunit Sec63 [K09540]
  EROM_040060: hypothetical protein [K09523]
  EROM_090930: hypothetical protein [K10082]
  EROM_050060: GTP-binding protein Sar1 [K07953; EC 3.6.5.-]
  EROM_111340: protein transport Sec13-like protein [K14004]
  EROM_080130: WD40 domain-containing Sec31-like protein [K14005]
  EROM_110660: vesicle coat complex COPII subunit Sec23 [K14006]
  EROM_021140: Sec24-like protein [K14007]
  EROM_021370: Vesicle coat complex COPII subunit Sec24 [K14007]
  EROM_091550: protein disulfide isomerase [K09580; EC 5.3.4.1]
  EROM_020760: protein disulfide isomerase [K13984; EC 5.3.4.1]
  EROM_040130: endoplasmic reticulum membrane-associated oxidoreductin [K10950; EC 1.8.4.-]
  EROM_050310: B-cell receptor-associated protein 31-like protein [K14009]
  EROM_111810: endoplasmic reticulum membrane protein [K13989]
  EROM_011050: Cdc48-like AAA ATPase [K13525]
  EROM_070720: NPL4 nuclear pore protein [K14015]
  EROM_101070: ubiquitin fusion degradation protein 1 [K14016]
  EROM_030410: Hsp70 [K03283]
  EROM_020010: DnaK-like protein [K03283]
  EROM_070710: DnaJ-class molecular chaperone [K09503]
  EROM_021010: Hsp90-like protein [K04079]
  EROM_091740: putative phospholipase activating protein [K14018]
  EROM_070220: hypothetical protein [K04523]
  EROM_101630: hypothetical protein [K04523]
  EROM_041200: ubiquitin fusion degradation protein 2 [K10597; EC 2.3.2.27]
  EROM_110800: translation initiation factor 2 subunit alpha [K03237]
  EROM_060770: SSM4 protein [K10661; EC 2.3.2.27]
  EROM_040560: ubiquitin conjugating enzyme E2 [K10575; EC 2.3.2.23]
  EROM_010550: HRD ubiquitin ligase complex ER membrane protein [K10601; EC 2.3.2.27]
  EROM_010900: SCF ubiquitin ligase and anaphase-promoting [K03868; EC 2.3.2.32]
  EROM_030200: ubiquitin ligase Skp1-like protein [K03094]
